Arginine degradation

Organism: Vicia faba var. faba
Source: Plant Reactome R-VFA-1119289; GO: obsolete L-arginine catabolic process to proline via ornithine (GO:0010121)

Inferred computationally, by protein orthology, from the curated rice pathway; names of forms and residue numbers follow that pathway's proteins.

Parent pathway: Amino acid biosynthesis

Steps, following the curated links (steps without a link are placed after those that make their inputs):

Step 1: Conversion of arginine to ornithine
Equation: H2O + L-Arg -> Urea + L-Orn
Compartment: mitochondrial matrix
Catalyst: Homologues of Arginase, arginase activity (EC 3.5.3.1)
Where:
  L-Arg = L-argininium(1+)
  L-Orn = L-ornithinium(1+)
  Homologues of Arginase = any of Vfaba.Hedin2.R1.3g067400, Vfaba.Hedin2.R1.Ung062440, Vfaba.Hedin2.R1.3g078000, Vfaba.Hedin2.R1.5g038640, Vfaba.Hedin2.R1.1g020320, Vfaba.Hedin2.R1.1g226920, Vfaba.Hedin2.R1.6g046720, Vfaba.Hedin2.R1.2g239200, Vfaba.Hedin2.R1.1g405640, Vfaba.Hedin2.R1.4g103520, Vfaba.Hedin2.R1.1g394960, Vfaba.Hedin2.R1.1g340440, Vfaba.Hedin2.R1.4g081120, Vfaba.Hedin2.R1.3g140440, Vfaba.Hedin2.R1.Ung021560, Vfaba.Hedin2.R1.1g091160, Vfaba.Hedin2.R1.4g128680, Vfaba.Hedin2.R1.2g018160, Vfaba.Hedin2.R1.2g207000, Vfaba.Hedin2.R1.5g025160, Vfaba.Hedin2.R1.4g058400, Vfaba.Hedin2.R1.1g298400, Vfaba.Hedin2.R1.4g103600, Vfaba.Hedin2.R1.2g240840
Followed by: step 2

Step 2: Conversion of ornithine to glutamate g-semialdehyde
Equation: L-Orn + 2OG -> L-Glu5S + L-Glu
Compartment: mitochondrial matrix
Catalyst: Vfaba.Hedin2.R1.6g070160, L-ornithine transaminase activity (EC 2.6.1.13)
Where:
  2OG = 2-oxoglutarate(2-)
  L-Glu5S = L-glutamic 5-semialdehyde zwitterion
  L-Glu = L-glutamate(1-)

Step 3: Conversion of P5C to L-Pro
Equation: 1PYR-5COOH + NAD(P)H + H+ -> L-Pro + NAD(P)+
Compartment: cytosol
Catalyst: Vfaba.Hedin2.R1.5g101640, pyrroline-5-carboxylate reductase activity (EC 1.5.1.2)
Where:
  1PYR-5COOH = (S)-1-pyrroline-5-carboxylate
  L-Pro = L-proline zwitterion

Step 4: Conversion of P5C to glutamate
Equation: 1PYR-5COOH + NAD+ -> NADH + H+ + L-Glu
Compartment: mitochondrial matrix
Catalyst: Vfaba.Hedin2.R1.4g162040, L-glutamate gamma-semialdehyde dehydrogenase (NAD+) activity (EC 1.2.1.88)

Participating genes (27): Vfaba.Hedin2.R1.1g020320, Vfaba.Hedin2.R1.1g091160, Vfaba.Hedin2.R1.1g226920, Vfaba.Hedin2.R1.1g298400, Vfaba.Hedin2.R1.1g340440, Vfaba.Hedin2.R1.1g394960, Vfaba.Hedin2.R1.1g405640, Vfaba.Hedin2.R1.2g018160, Vfaba.Hedin2.R1.2g207000, Vfaba.Hedin2.R1.2g239200, Vfaba.Hedin2.R1.2g240840, Vfaba.Hedin2.R1.3g067400, Vfaba.Hedin2.R1.3g078000, Vfaba.Hedin2.R1.3g140440, Vfaba.Hedin2.R1.4g058400, Vfaba.Hedin2.R1.4g081120, Vfaba.Hedin2.R1.4g103520, Vfaba.Hedin2.R1.4g103600, Vfaba.Hedin2.R1.4g128680, Vfaba.Hedin2.R1.4g162040, Vfaba.Hedin2.R1.5g025160, Vfaba.Hedin2.R1.5g038640, Vfaba.Hedin2.R1.5g101640, Vfaba.Hedin2.R1.6g046720, Vfaba.Hedin2.R1.6g070160, Vfaba.Hedin2.R1.Ung021560, Vfaba.Hedin2.R1.Ung062440